Lipid metabolism > lipid trafficking > endoplasmic reticulum-plastid lipid transfer
Arabidopsis thaliana, MapMan bin assignment (MapMan store resource 532)

Identifier: 5.7.3
Parent bin: Lipid metabolism > lipid trafficking
Child terms with annotated genes: Lipid metabolism > lipid trafficking > endoplasmic reticulum-plastid lipid transfer > phospholipid transverse translocation (18); Lipid metabolism > lipid trafficking > endoplasmic reticulum-plastid lipid transfer > TGD lipid importer complex (3); Lipid metabolism > lipid trafficking > endoplasmic reticulum-plastid lipid transfer > lipid trafficking cofactor (TGD4) (1); Lipid metabolism > lipid trafficking > endoplasmic reticulum-plastid lipid transfer > lipid trafficking cofactor (TGD5) (1); Lipid metabolism > lipid trafficking > endoplasmic reticulum-plastid lipid transfer > long-chain acyl-CoA synthetase (LACS9) (2)

Lipid metabolism > lipid trafficking > endoplasmic reticulum-plastid lipid transfer > phospholipid transverse translocation (18):
- ACA.l (autoinhibited Ca2+/ATPase II)
- AT3G13900 (ATPase E1-E2 type family protein / haloacid dehalogenase-like hydrolase family protein)
- AT3G25610 (ATPase E1-E2 type family protein / haloacid dehalogenase-like hydrolase family protein)
- AT2G04940 (scramblase-like protein)
- ALA3 (aminophospholipid ATPase 3)
- AT1G72700 (ATPase E1-E2 type family protein / haloacid dehalogenase-like hydrolase family protein)
- AT5G46150 (LEM3 (ligand-effect modulator 3) family protein / CDC50 family protein)
- AT1G17500 (ATPase E1-E2 type family protein / haloacid dehalogenase-like hydrolase family protein)
- ALIS5 (ALA-interacting subunit 5)
- ALA1 (aminophospholipid ATPase 1)
- AT3G27870 (ATPase E1-E2 type family protein / haloacid dehalogenase-like hydrolase family protein)
- AT1G16360 (LEM3 (ligand-effect modulator 3) family protein / CDC50 family protein)
- ALA2 (aminophospholipid ATPase 2)
- AT1G26130 (ATPase E1-E2 type family protein / haloacid dehalogenase-like hydrolase family protein)
- AT1G68710 (ATPase E1-E2 type family protein / haloacid dehalogenase-like hydrolase family protein)
- ALIS1 (ALA-interacting subunit 1)
- AT1G54320 (LEM3 (ligand-effect modulator 3) family protein / CDC50 family protein)
- AT1G54280 (ATPase E1-E2 type family protein / haloacid dehalogenase-like hydrolase family protein)

Lipid metabolism > lipid trafficking > endoplasmic reticulum-plastid lipid transfer > TGD lipid importer complex (3):
ABCI13, ABCI14, ABCI15

Lipid metabolism > lipid trafficking > endoplasmic reticulum-plastid lipid transfer > lipid trafficking cofactor (TGD4) (1):
PDE320

Lipid metabolism > lipid trafficking > endoplasmic reticulum-plastid lipid transfer > lipid trafficking cofactor (TGD5) (1):
- AT1G27695 (glycine-rich protein)

Lipid metabolism > lipid trafficking > endoplasmic reticulum-plastid lipid transfer > long-chain acyl-CoA synthetase (LACS9) (2):
- LACS9 (long chain acyl-CoA synthetase 9)
- LACS8 (AMP-dependent synthetase and ligase family protein)
